L-homocysteine biosynthesis in Streptomyces scopuliridis RB72

Class: Amino-acid biosynthesis. Proteins placed by automatic annotation (unreviewed entries).

Sub-pathway: L-homocysteine from S-adenosyl-L-homocysteine
Step 1 of 1: adenosylhomocysteinase (EC 3.13.2.1). Genes: ahcY (Y717_30600, A0A2T7T5Q5)
  S-adenosyl-L-homocysteine + H2O = L-homocysteine + adenosine [RHEA:21708]
